# Protein modification > phosphorylation > CK protein kinase superfamily

Organism: Asparagus officinalis
Source: MapMan bin assignment (PLAZA 5.0)

Protein modification > phosphorylation > CK protein kinase superfamily > protein kinase (CKL) (6):
evm.TU.AsparagusV1_05.2031.V1.1, evm.TU.AsparagusV1_01.1864.V1.1, evm.TU.AsparagusV1_01.1438.V1.1, evm.TU.AsparagusV1_03.1427.V1.1, evm.TU.AsparagusV1_06.1503.V1.1, evm.TU.AsparagusV1_06.993.V1.1

Protein modification > phosphorylation > CK protein kinase superfamily > protein kinase (MLK) (5):
- evm.TU.AsparagusV1_01.277.V1.1
- evm.TU.AsparagusV1_08.2920.V1.1
- evm.TU.AsparagusV1_07.3619.V1.1
- evm.TU.AsparagusV1_07.3288.V1.1
- evm.TU.AsparagusV1_05.2643.V1.1

Identifier: 18.4.4
Parent bin: Protein modification > phosphorylation
Child terms with annotated genes: Protein modification > phosphorylation > CK protein kinase superfamily > protein kinase (CKL) (6); Protein modification > phosphorylation > CK protein kinase superfamily > protein kinase (MLK) (5)
